Pyridoxal phosphate biosynthesis in Laribacter hongkongensis HLHK9

Genome GCF_000021025.1 (Betaproteobacteria); 5 of 8 orthologous groups present.

- PdxB, 4-phosphoerythronate dehydrogenase (COG1052; EC 1.1.1.290): LHK_RS08235 (WP_012697279.1, 315 aa)
  4-phospho-D-erythronate + NAD(+) = (R)-3-hydroxy-2-oxo-4-phosphooxybutanoate + NADH + H(+)
- dxs, Deoxyxylulose-5-phosphate synthase (COG1154; EC 2.2.1.7): LHK_RS10580 (WP_012697793.1, 622 aa)
  D-glyceraldehyde 3-phosphate + pyruvate + H(+) = 1-deoxy-D-xylulose 5-phosphate + CO2
- pdxA, 4-hydroxy-L-threonine phosphate dehydrogenase PdxA (COG1995; EC 1.1.1.262): LHK_RS13925 (WP_012698477.1, 327 aa)
  4-(phosphooxy)-L-threonine + NAD(+) = 3-amino-2-oxopropyl phosphate + CO2 + NADH
- pdxJ, Pyridoxine 5'-phosphate synthase PdxJ (COG0854; EC 2.6.99.2): LHK_RS06730 (WP_012696943.1, 244 aa)
  3-amino-2-oxopropyl phosphate + 1-deoxy-D-xylulose 5-phosphate = pyridoxine 5'-phosphate + phosphate + 2 H2O + H(+)
- pdxH, Pyridoxine/pyridoxamine 5'-phosphate oxidase (COG0259; EC 1.4.3.5): LHK_RS09145 (WP_143714483.1, 213 aa)
  (1) pyridoxamine 5'-phosphate + O2 + H2O = pyridoxal 5'-phosphate + H2O2 + NH4(+). (2) pyridoxine 5'-phosphate + O2 = pyridoxal 5'-phosphate + H2O2
Not found in this genome: pdxK (COG2240), SNZ1 (COG0214), SNZ2 (COG0311)
